DNA replication in Halarchaeum acidiphilum MH1-52-1

Class: Genetic information processing. Proteins placed by automatic annotation (unreviewed entries).

Member: ribonucleoside-diphosphate reductase (EC 1.17.4.1). Genes: MBEHAL_0373 (U3AA23)
  a 2'-deoxyribonucleoside 5'-diphosphate + [thioredoxin]-disulfide + H2O = a ribonucleoside 5'-diphosphate + [thioredoxin]-dithiol [RHEA:23252]
